ZNF35: predicted functional interactions
Reactome functional interaction network. Organism: Homo sapiens.

ZNF35 has a predicted functional interaction (classifier score) with KLF3 (0.93), SP5 (0.89), VEZF1 (0.88), ZBTB11 (0.88), ZBTB21 (0.88), ZBTB8A (0.93), ZFP2 (0.89), ZFP28 (0.89), ZFP3 (0.90), ZFP82 (0.89), ZIM3 (0.89), ZKSCAN1 (0.89), ZKSCAN2 (0.88), ZKSCAN4 (0.91), ZKSCAN8 (0.89), ZNF12 (0.89), ZNF132 (0.89), ZNF14 (0.91), ZNF142 (0.88), ZNF155 (0.89), ZNF165 (0.94), ZNF175 (0.89), ZNF213 (0.91), ZNF215 (0.91), ZNF23 (0.89), ZNF232 (0.89), ZNF235 (0.89), ZNF25 (0.89), ZNF257 (0.88), ZNF263 (0.89), ZNF267 (0.89), ZNF30 (0.89), ZNF302 (0.89), ZNF317 (0.89), ZNF322 (0.89), ZNF37A (0.94), ZNF382 (0.91), ZNF383 (0.91), ZNF394 (0.89), ZNF396 (0.89), ZNF397 (0.89), ZNF408 (0.88), ZNF429 (0.89), ZNF433 (0.88), ZNF436 (0.88), ZNF443 (0.88), ZNF444 (0.89), ZNF446 (0.89), ZNF449 (0.89), ZNF486 (0.88), ZNF490 (0.89), ZNF500 (0.89), ZNF534 (0.89), ZNF544 (0.89), ZNF585A (0.89), ZNF606 (0.89), ZNF607 (0.89), ZNF615 (0.89), ZNF621 (0.88), ZNF627 (0.88), ZNF628 (0.89), ZNF658 (0.89), ZNF668 (0.89), ZNF681 (0.91), ZNF696 (0.91), ZNF71 (0.89), ZNF81 (0.89), ZNF83 (0.91), ZNF92 (0.88), ZSCAN16 (0.89), ZSCAN22 (0.89), ZSCAN23 (0.89), ZSCAN25 (0.89), ZSCAN29 (0.91), ZSCAN30 (0.89), ZSCAN31 (0.89), ZSCAN4 (0.91), ZSCAN5A (0.91), ZSCAN5B (0.89), ZSCAN9 (0.89), ZXDB (0.89).